FAD biosynthesis in Rugamonas aquatica

Class: Cofactor biosynthesis. Proteins placed by automatic annotation (unreviewed entries).

Sub-pathway: FAD from FMN
Step 1 of 1: FAD synthase (EC 2.7.7.2); riboflavin kinase (EC 2.7.1.26). Genes: GEV02_18060 (A0A6A7N4Y1)
  FMN + ATP + H(+) = FAD + diphosphate [RHEA:17237]
  riboflavin + ATP = FMN + ADP + H(+) [RHEA:14357]
